A KEGG organism pathway
Organism: Puccinia striiformis f. sp. tritici (wheat yellow rust fungus) (Eukaryotes > Fungi > Basidiomycetes > Pucciniomycetes)
Projected from a reference pathway through KEGG orthologs, so not all of it need apply to this organism.

## Reaction sequence 1
1. Acetyl-CoA + Oxaloacetate <=> Citrate. Citrate + CoA <=> Acetyl-CoA + H2O + Oxaloacetate (R00351, EC 2.3.3.1, 2.3.3.5). Catalysed by citrate synthase: Pst134EA_009637; 2-methylcitrate synthase: Pst134EA_020702.
2. Citrate <=> Isocitrate. Citrate <=> cis-Aconitate + H2O (R01325, EC 4.2.1.3). Catalysed by aconitate hydratase: Pst134EA_000488. Then: Isocitrate <=> cis-Aconitate + H2O (R01900, EC 4.2.1.3). Catalysed by aconitate hydratase: Pst134EA_000488. Alternatively: Citrate <=> Isocitrate (R01324, EC 4.2.1.3). Catalysed by aconitate hydratase: Pst134EA_000488.
3. Isocitrate => 2-Oxoglutarate. Isocitrate + NADP+ <=> Oxalosuccinate + NADPH + H+ (R01899, EC 1.1.1.42). Catalysed by isocitrate dehydrogenase: Pst134EA_003138. Then: Oxalosuccinate <=> 2-Oxoglutarate + CO2 (R00268, EC 1.1.1.42). Catalysed by isocitrate dehydrogenase: Pst134EA_003138. Alternatively: Isocitrate + NADP+ <=> 2-Oxoglutarate + CO2 + NADPH + H+ (R00267, EC 1.1.1.42). Catalysed by isocitrate dehydrogenase: Pst134EA_003138. Alternatively: Isocitrate + NAD+ <=> 2-Oxoglutarate + CO2 + NADH + H+ (R00709, EC 1.1.1.41). Catalysed by isocitrate dehydrogenase (NAD+): Pst134EA_011105, Pst134EA_033408.
4. 2-Oxoglutarate + Enzyme N6-(lipoyl)lysine => [Dihydrolipoyllysine-residue succinyltransferase] S-succinyldihydrolipoyllysine. 2-Oxoglutarate + Thiamin diphosphate <=> 3-Carboxy-1-hydroxypropyl-ThPP + CO2 (R00621, EC 1.2.4.2). Catalysed by 2-oxoglutarate dehydrogenase E1 component: Pst134EA_005245. Then: 3-Carboxy-1-hydroxypropyl-ThPP + Enzyme N6-(lipoyl)lysine <=> [Dihydrolipoyllysine-residue succinyltransferase] S-succinyldihydrolipoyllysine + Thiamin diphosphate (R03316, EC 1.2.4.2). Catalysed by 2-oxoglutarate dehydrogenase E1 component: Pst134EA_005245. Alternatively: 2-Oxoglutarate + Enzyme N6-(lipoyl)lysine <=> [Dihydrolipoyllysine-residue succinyltransferase] S-succinyldihydrolipoyllysine + CO2 (R01700, EC 1.2.4.2). Catalysed by 2-oxoglutarate dehydrogenase E1 component: Pst134EA_005245.
5. [Dihydrolipoyllysine-residue succinyltransferase] S-succinyldihydrolipoyllysine <=> Succinyl-CoA + Enzyme N6-(dihydrolipoyl)lysine. Succinyl-CoA + Enzyme N6-(dihydrolipoyl)lysine <=> CoA + [Dihydrolipoyllysine-residue succinyltransferase] S-succinyldihydrolipoyllysine (R02570, EC 2.3.1.61). Catalysed by 2-oxoglutarate dehydrogenase E2 component (dihydrolipoamide succinyltransferase): Pst134EA_005096.
6. Enzyme N6-(dihydrolipoyl)lysine <=> Enzyme N6-(lipoyl)lysine. Enzyme N6-(dihydrolipoyl)lysine + NAD+ <=> Enzyme N6-(lipoyl)lysine + NADH + H+ (R07618, EC 1.8.1.4). Catalysed by dihydrolipoyl dehydrogenase: Pst134EA_017935.
7. Succinyl-CoA <=> Succinate. GTP + Succinate + CoA <=> GDP + Orthophosphate + Succinyl-CoA (R00432, EC 6.2.1.4). Catalysed by succinyl-CoA synthetase alpha subunit: Pst134EA_000790, Pst134EA_032350, Pst134EA_032458; succinyl-CoA synthetase beta subunit: Pst134EA_009152. Alternatively: ITP + Succinate + CoA <=> IDP + Orthophosphate + Succinyl-CoA (R00727, EC 6.2.1.4). Catalysed by succinyl-CoA synthetase alpha subunit: Pst134EA_000790, Pst134EA_032350, Pst134EA_032458; succinyl-CoA synthetase beta subunit: Pst134EA_009152.
8. Succinate <=> Fumarate. Quinone + Succinate <=> Hydroquinone + Fumarate (R02164, EC 1.3.5.1). Catalysed by succinate dehydrogenase (ubiquinone) flavoprotein subunit: Pst134EA_002550; succinate dehydrogenase (ubiquinone) iron-sulfur subunit: Pst134EA_000043; succinate dehydrogenase (ubiquinone) cytochrome b560 subunit: Pst134EA_019065, Pst134EA_032255, Pst134EA_032359; succinate dehydrogenase (ubiquinone) membrane anchor subunit: Pst134EA_005128.
9. Fumarate <=> (S)-Malate. (S)-Malate <=> Fumarate + H2O (R01082, EC 4.2.1.2). Catalysed by fumarate hydratase, class II: Pst134EA_006783.
10. (S)-Malate <=> Oxaloacetate. (S)-Malate + NAD+ <=> Oxaloacetate + NADH + H+ (R00342, EC 1.1.1.37). Catalysed by malate dehydrogenase: Pst134EA_017298, Pst134EA_020734.

## Reaction sequence 2
1. Pyruvate + Thiamin diphosphate => 2-(alpha-Hydroxyethyl)thiamine diphosphate. Pyruvate + Thiamin diphosphate <=> 2-(alpha-Hydroxyethyl)thiamine diphosphate + CO2 (R00014, EC 1.2.4.1). Catalysed by pyruvate dehydrogenase E1 component subunit alpha: Pst134EA_029419; pyruvate dehydrogenase E1 component subunit beta: Pst134EA_011042.
2. 2-(alpha-Hydroxyethyl)thiamine diphosphate + Enzyme N6-(lipoyl)lysine <=> [Dihydrolipoyllysine-residue acetyltransferase] S-acetyldihydrolipoyllysine + Thiamin diphosphate (R03270, EC 1.2.4.1). Catalysed by pyruvate dehydrogenase E1 component subunit alpha: Pst134EA_029419; pyruvate dehydrogenase E1 component subunit beta: Pst134EA_011042.
3. [Dihydrolipoyllysine-residue acetyltransferase] S-acetyldihydrolipoyllysine <=> Acetyl-CoA + Enzyme N6-(dihydrolipoyl)lysine. Acetyl-CoA + Enzyme N6-(dihydrolipoyl)lysine <=> CoA + [Dihydrolipoyllysine-residue acetyltransferase] S-acetyldihydrolipoyllysine (R02569, EC 2.3.1.12). Catalysed by pyruvate dehydrogenase E2 component (dihydrolipoyllysine-residue acetyltransferase): Pst134EA_007689.
  Alternative to steps 1-3: Pyruvate => Acetyl-CoA. Pyruvate + CoA + NAD+ <=> Acetyl-CoA + CO2 + NADH + H+ (R00209, EC 1.2.1.104). Catalysed by pyruvate dehydrogenase E1 component subunit alpha: Pst134EA_029419; pyruvate dehydrogenase E1 component subunit beta: Pst134EA_011042; dihydrolipoyl dehydrogenase: Pst134EA_017935; pyruvate dehydrogenase E2 component (dihydrolipoyllysine-residue acetyltransferase): Pst134EA_007689.
4. Enzyme N6-(dihydrolipoyl)lysine <=> Enzyme N6-(lipoyl)lysine. Reaction R07618 (Pst134EA_017935), as in step 6 of reaction sequence 1.

## Further reactions
  Acetyl-CoA + Oxaloacetate <=> Citrate. ATP + Citrate + CoA <=> ADP + Orthophosphate + Acetyl-CoA + Oxaloacetate (R00352, EC 2.3.3.8). Catalysed by ATP citrate (pro-S)-lyase: Pst134EA_009463, Pst134EA_009464, Pst134EA_031414, Pst134EA_031418.
  Oxaloacetate => Phosphoenolpyruvate. ATP + Oxaloacetate <=> ADP + Phosphoenolpyruvate + CO2 (R00341, EC 4.1.1.49). Catalysed by phosphoenolpyruvate carboxykinase (ATP): Pst134EA_022703.
  Pyruvate => Oxaloacetate. ATP + Pyruvate + HCO3- <=> ADP + Orthophosphate + Oxaloacetate (R00344, EC 6.4.1.1). Catalysed by pyruvate carboxylase: Pst134EA_022952.

This pathway is Citrate cycle (TCA cycle) - Puccinia striiformis f. sp. tritici (wheat yellow rust fungus).
KEGG pathway pstr00020
Class: Metabolism > Carbohydrate metabolism

The citrate cycle (TCA cycle, Krebs cycle) is an important aerobic pathway for the final steps of the oxidation of carbohydrates and fatty acids. The cycle starts with acetyl-CoA, the activated form of acetate, derived from glycolysis and pyruvate oxidation for carbohydrates and from beta oxidation of fatty acids. The two-carbon acetyl group in acetyl-CoA is transferred to the four-carbon compound of oxaloacetate to form the six-carbon compound of citrate. In a series of reactions two carbons in citrate are oxidized to CO2 and the reaction pathway supplies NADH for use in the oxidative phosphorylation and other metabolic processes. The pathway also supplies important precursor metabolites including 2-oxoglutarate. At the end of the cycle the remaining four-carbon part is transformed back to oxaloacetate. According to the genome sequence data, many organisms seem to lack genes for the full cycle, but contain genes for specific segments.

## Modules complete in this genome
  Citrate cycle, first carbon oxidation, oxaloacetate => 2-oxoglutarate (M00010)
  Citrate cycle, second carbon oxidation, 2-oxoglutarate => oxaloacetate (M00011)
  Citrate cycle (TCA cycle, Krebs cycle) (M00009)
  Pyruvate oxidation, pyruvate => acetyl-CoA (M00307)
